Lysine biosynthesis - Thermomicrobium roseum
KEGG pathway tro00300
Organism: Thermomicrobium roseum (Prokaryotes > Bacteria > Thermomicrobiota > Thermomicrobium)
Projected from a reference pathway through KEGG orthologs, so not all of it need apply to this organism.
Only part of this genome's gene assignments is listed here.
Class: Metabolism > Amino acid metabolism

[Lysine biosynthesis, mediated by LysW, 2-aminoadipate => lysine (module M00031, complete in this genome)]
1. L-2-Aminoadipate => LysW-gamma-L-alpha-aminoadipate. L-2-Aminoadipate + alpha-Aminoadipate carrier protein LysW + ATP <=> LysW-gamma-L-alpha-aminoadipate + ADP + Orthophosphate (R09775, EC 6.3.2.43). Catalysed by [lysine-biosynthesis-protein LysW]---L-2-aminoadipate ligase: lysX (trd_1519), lysX (trd_A0165).
2. LysW-gamma-L-alpha-aminoadipate => LysW-gamma-L-alpha-aminoadipyl 6-phosphate. LysW-gamma-L-alpha-aminoadipate + ATP <=> LysW-gamma-L-alpha-aminoadipyl 6-phosphate + ADP (R09776, EC 2.7.2.17). Catalysed by [amino group carrier protein]-L-2-aminoadipate/L-glutamate 6-kinase: argB (trd_1516).
3. LysW-gamma-L-alpha-aminoadipyl 6-phosphate => LysW-gamma-L-alpha-aminoadipate 6-semialdehyde. LysW-gamma-L-alpha-aminoadipyl 6-phosphate + NADPH + H+ <=> LysW-gamma-L-alpha-aminoadipate 6-semialdehyde + NADP+ + Orthophosphate (R09777, EC 1.2.1.103). Catalysed by [amino group carrier protein]-6-phospho-L-2-aminoadipate/5-phospho-L-glutamate reductase: argC (trd_1518).
4. LysW-gamma-L-alpha-aminoadipate 6-semialdehyde => LysW-gamma-L-lysine. LysW-gamma-L-alpha-aminoadipate 6-semialdehyde + L-Glutamate <=> LysW-gamma-L-lysine + 2-Oxoglutarate (R09778, EC 2.6.1.118). Catalysed by [amino-group carrier protein]-gamma-(L-lysyl/L-ornithyl)-L-glutamate aminotransferase: trd_1515.
5. LysW-gamma-L-lysine => L-Lysine. LysW-gamma-L-lysine + H2O <=> L-Lysine + alpha-Aminoadipate carrier protein LysW (R09779, EC 3.5.1.130). Catalysed by [amino group carrier protein]-lysine/ornithine hydrolase: trd_1520.

[Lysine biosynthesis, succinyl-DAP pathway, aspartate => lysine (module M00016, partly present)]
1. L-Aspartate => 4-Phospho-L-aspartate. ATP + L-Aspartate <=> ADP + 4-Phospho-L-aspartate (R00480, EC 2.7.2.4). Catalysed by aspartate kinase: trd_A0414.
2. 4-Phospho-L-aspartate => L-Aspartate 4-semialdehyde. L-Aspartate 4-semialdehyde + Orthophosphate + NADP+ <=> 4-Phospho-L-aspartate + NADPH + H+ (R02291, EC 1.2.1.11). Catalysed by aspartate-semialdehyde dehydrogenase: asd (trd_0366).
3. L-Aspartate 4-semialdehyde => (2S,4S)-4-Hydroxy-2,3,4,5-tetrahydrodipicolinate. L-Aspartate 4-semialdehyde + Pyruvate <=> (2S,4S)-4-Hydroxy-2,3,4,5-tetrahydrodipicolinate + H2O (R10147, EC 4.3.3.7). Catalysed by 4-hydroxy-tetrahydrodipicolinate synthase: dapA (trd_0414).
4. (2S,4S)-4-Hydroxy-2,3,4,5-tetrahydrodipicolinate => 2,3,4,5-Tetrahydrodipicolinate. 2,3,4,5-Tetrahydrodipicolinate + NAD+ + H2O <=> (2S,4S)-4-Hydroxy-2,3,4,5-tetrahydrodipicolinate + NADH + H+ (R04198, EC 1.17.1.8). Catalysed by 4-hydroxy-tetrahydrodipicolinate reductase: dapB (trd_0413). Alternatively: 2,3,4,5-Tetrahydrodipicolinate + NADP+ + H2O <=> (2S,4S)-4-Hydroxy-2,3,4,5-tetrahydrodipicolinate + NADPH + H+ (R04199, EC 1.17.1.8). Catalysed by 4-hydroxy-tetrahydrodipicolinate reductase: dapB.
5. 2,3,4,5-Tetrahydrodipicolinate => N-Succinyl-2-L-amino-6-oxoheptanedioate. Reaction R04365.
6. N-Succinyl-2-L-amino-6-oxoheptanedioate <=> N-Succinyl-LL-2,6-diaminoheptanedioate. Reaction R04475.
7. N-Succinyl-LL-2,6-diaminoheptanedioate => LL-2,6-Diaminoheptanedioate. N-Succinyl-LL-2,6-diaminoheptanedioate + H2O <=> Succinate + LL-2,6-Diaminoheptanedioate (R02734, EC 3.5.1.18). Catalysed by succinyl-diaminopimelate desuccinylase: trd_1071.
8. LL-2,6-Diaminoheptanedioate <=> meso-2,6-Diaminoheptanedioate. Reaction R02735.
9. meso-2,6-Diaminoheptanedioate => L-Lysine. meso-2,6-Diaminoheptanedioate <=> L-Lysine + CO2 (R00451, EC 4.1.1.20). Catalysed by diaminopimelate decarboxylase: lysA (trd_1714).

[Further reactions]
meso-2,6-Diaminoheptanedioate => UDP-N-acetylmuramoyl-L-alanyl-gamma-D-glutamyl-meso-2,6-diaminopimelate. ATP + UDP-N-acetylmuramoyl-L-alanyl-D-glutamate + meso-2,6-Diaminoheptanedioate <=> ADP + Orthophosphate + UDP-N-acetylmuramoyl-L-alanyl-gamma-D-glutamyl-meso-2,6-diaminopimelate (R02788, EC 6.3.2.13). Catalysed by UDP-N-acetylmuramoyl-L-alanyl-D-glutamate--2,6-diaminopimelate ligase: trd_0930.
UDP-N-acetylmuramoyl-L-alanyl-gamma-D-glutamyl-meso-2,6-diaminopimelate => UDP-N-acetylmuramoyl-L-alanyl-D-glutamyl-6-carboxy-L-lysyl-D-alanyl-D-alanine. ATP + UDP-N-acetylmuramoyl-L-alanyl-gamma-D-glutamyl-meso-2,6-diaminopimelate + D-Alanyl-D-alanine <=> ADP + Orthophosphate + UDP-N-acetylmuramoyl-L-alanyl-D-glutamyl-6-carboxy-L-lysyl-D-alanyl-D-alanine (R04617, EC 6.3.2.10). Catalysed by UDP-N-acetylmuramoyl-tripeptide--D-alanyl-D-alanine ligase: trd_0059.
L-Homoserine <=> L-Aspartate 4-semialdehyde. L-Homoserine + NAD+ <=> L-Aspartate 4-semialdehyde + NADH + H+ (R01773, EC 1.1.1.3). Catalysed by homoserine dehydrogenase: trd_0367.
L-Homoserine <=> L-Aspartate 4-semialdehyde. L-Homoserine + NADP+ <=> L-Aspartate 4-semialdehyde + NADPH + H+ (R01775, EC 1.1.1.3). Catalysed by homoserine dehydrogenase: trd_0367.

[Modules complete in this genome]
Lysine biosynthesis, mediated by LysW, 2-aminoadipate => lysine (M00031)
